Pathway: Phosphotransferase system (PTS) - Photorhabdus laumondii subsp. laumondii TTO1
KEGG pathway plu02060
Organism: Photorhabdus laumondii subsp. laumondii TTO1 (Prokaryotes > Bacteria > Enterobacteria > Photorhabdus)
Projected from a reference pathway through KEGG orthologs, so not all of it need apply to this organism.
Class: Environmental Information Processing > Membrane transport

The phosphoenolpyruvate (PEP)-dependent phosphotransferase system (PTS) is a major mechanism used by bacteria for uptake of carbohydrates, particularly hexoses, hexitols, and disaccharides, where the source of energy is from PEP. The PTS consists of two general components, enzyme I (EI) and histidine phosphocarrier protein (HPr), and of membrane-bound sugar specific permeases (enzymes II). Each enzyme II (EII) complex consists of one or two hydrophobic integral membrane domains (domains C and D) and two hydrophilic domains (domains A and B). EII complexes may exist as distinct proteins or as a single multidomain protein. The PTS catalyzes the uptake of carbohydrates and their conversion into their respective phosphoesters during transport. There are four successive phosphoryl transfers in the PTS. Initial autophosphorylation of EI, using PEP as a substrate, is followed by transfer of the phosphoryl group from EI to HPr. EIIA catalyzes the self-phosphoryl transfer from HPr after which the phosphoryl group is transferred to histidine or cysteine residues of EIIB. The sugar is transported through the membrane-bound EIIC and is phosphorylated by the appropriate sugar-specific EIIB.

Interactions and regulation (reference wiring, genes placed by orthology):
* ptsI activates ptsH by phosphorylation.
* ptsH activates crr, nagE, the complex of unnamed protein product + crr, bglF/unnamed protein product, the complex of treB + crr, the complex of celB + celA + celC, the complex of manZ + manY + manX, the complex of agaV + agaD + agaC + unnamed protein product, unnamed protein product and the complex of unnamed protein product + sgcA + sgaB by phosphorylation.
* crr is linked to D-Glucose 6-phosphate (relation type not given).
* The complex of manZ + manY + manX is linked to D-Mannose 6-phosphate (relation type not given).
* nagE is linked to N-Acetyl-D-glucosamine 6-phosphate (relation type not given).
* The complex of unnamed protein product + crr is linked to Maltose 6'-phosphate/D-Glucose 6-phosphate (relation type not given).
* bglF/unnamed protein product is linked to Arbutin 6-phosphate/Salicin 6-phosphate (relation type not given).
* crr is linked to Arbutin 6-phosphate/Salicin 6-phosphate/6-Phospho-beta-D-glucosyl-(1,4)-D-glucose (relation type not given).
* unnamed protein product is linked to D-Galactosamine 6-phosphate (relation type not given).
* The complex of agaV + agaD + agaC + unnamed protein product is linked to N-Acetyl-D-galactosamine 6-phosphate (relation type not given).
* The complex of unnamed protein product + crr is linked to N-Acetylmuramic acid 6-phosphate (relation type not given).
* The complex of treB + crr is linked to alpha,alpha'-Trehalose 6-phosphate (relation type not given).
* The complex of unnamed protein product + sgcA + sgaB is linked to L-Ascorbate 6-phosphate (relation type not given).
* The complex of celB + celA + celC is linked to N,N'-Diacetylchitobiose 6'-phosphate/6-Phospho-beta-D-glucosyl-(1,4)-D-glucose (relation type not given).
* ptsI activates fruB/ptsH by phosphorylation.
* fruB/ptsH activates fruA by phosphorylation.
* D-Glucose is linked to crr (relation type not given).
* D-Mannose is linked to the complex of manZ + manY + manX (relation type not given).
* fruK is linked to beta-D-Fructose 1,6-bisphosphate (relation type not given).
* N-Acetyl-D-glucosamine is linked to nagE (relation type not given).
* Maltose/D-Glucose is linked to the complex of unnamed protein product + crr (relation type not given).
* ptsP activates ptsO by phosphorylation.
* ptsO activates ptsN by phosphorylation.
* Arbutin/Salicin is linked to bglF/unnamed protein product (relation type not given).
* Arbutin/Salicin/Cellobiose is linked to crr (relation type not given).
* N-Acetyl-D-galactosamine is linked to the complex of agaV + agaD + agaC + unnamed protein product (relation type not given).
* D-Galactosamine is linked to unnamed protein product (relation type not given).
* Nitrogen is linked to ptsN (relation type not given).
* alpha,alpha-Trehalose is linked to the complex of treB + crr (relation type not given).
* N-Acetylmuramate is linked to the complex of unnamed protein product + crr (relation type not given).
* Ascorbate is linked to the complex of unnamed protein product + sgcA + sgaB (relation type not given).
* Cellobiose/Chitobiose is linked to the complex of celB + celA + celC (relation type not given).

Genes:
* ptsI (plu1393): Phosphoenolpyruvate-protein phosphotransferase (Phosphotransferase system, enzyme I) [K08483; EC 2.7.3.9]
* ptsH (plu1394): Phosphocarrier protein HPr (Histidine-containing protein) [K02784]
* crr (plu1392): PTS system, glucose-specific IIA component (EIIA-GLC) (Glucose-permease IIA component) (Phosphotransferase enzyme II, A component) (EIII-GLC) [K02777; EC 2.7.1.-]
* nagE (plu1318): PTS system, N-acetylglucosamine-specific IIABC component (EIIABC-NAG) (N-acetylglucosamine-permease IIABC component) (Phosphotransferase enzyme II, ABC component) (EII-NAG) [K02804; EC 2.7.1.193]
* unnamed protein product (plu1989): Highly similar to phosphotransferase system enzyme II [K02791; EC 2.7.1.199, 2.7.1.208]
* bglF (plu0583): beta-glucoside-specific phosphotransferase system-dependent permease [K02757; EC 2.7.1.-]
* unnamed protein product (plu0585): Similar to beta-glucoside permease IIABC component (phosphotransferase enzyme II, ABC component). Putative transmembrane protein [K02757; EC 2.7.1.-]
* treB (plu3288): PTS system, trehalose-specific IIBC component (EIIBC-TRE) (trehalose-permease IIBC component) (phosphotransferase enzyme II, BC component) (EII-TRE) [K02819; EC 2.7.1.201]
* unnamed protein product (plu0402): Highly similar to putative PTS system IIBC component, YfeV protein of Escherichia coli [K11192; EC 2.7.1.192]
* celC (plu2756): PTS system, cellobiose-specific IIA component (EIIA-CEL) (Cellobiose-permease IIA component) (Phosphotransferase enzyme II, A component) (EIII-CEL) [K02759; EC 2.7.1.196, 2.7.1.205]
* celA (plu2754): PTS system, cellobiose-specific IIB component [K02760; EC 2.7.1.196, 2.7.1.205]
* celB (plu2755): PTS system, cellobiose-specific IIC component (CelB) [K02761]
* manX (plu2697): PTS system, mannose-specific IIAB component (EIIAB-MAN) (Mannose-permease IIAB component) (Phosphotransferase enzyme II, AB component) (EIII-MAN) [K02794; EC 2.7.1.191]
* manY (plu2698): PTS system, mannose-specific IIC component (EIIC-MAN) (Mannose-permease IIC component) (Phosphotransferase enzyme II, C component) (EII-P-MAN) [K02795]
* manZ (plu2699): PTS system, mannose-specific IID component (EIID-MAN) (Mannose-permease IID component) (Phosphotransferase enzyme II, D component) (EII-M-MAN) [K02796]
* unnamed protein product (plu0838): Similar to putative PTS system IIA component YadI of Escherichia coli [K02744; EC 2.7.1.-]
* agaV (plu0835): PTS system, N-acetylgalactosamine-specific IIB component 2 (EIIB-AGA') (N-acetylgalactosamine-permease IIB component 2) (Phosphotransferase enzyme II, B component 2) [K02745; EC 2.7.1.-]
* agaC (plu0836): PTS system, N-acetylgalactosamine-specific IIC component 1 (EIIC-AGA) (N-acetylgalactosamine-permease IIC component 1) [K02746]
* agaD (plu0837): PTS system, N-acetylgalactosamine-specific IID component (EIID-AGA) (N-acetylgalactosamine-permease IID component) (Phosphotransferase enzyme II, D component) [K02747]
* sgcA (plu1979): Putative phosphotransferase enzyme II, A component SgcA [K02821; EC 2.7.1.194]
* sgaB (plu1980): Putative sugar phosphotransferase component II B [K02822; EC 2.7.1.194]
* unnamed protein product (plu1981): Weakly similar to putative sugar transport protein SgaT of Escherichia coli [K03475]
* fruB (plu1992): PTS system, fructose-specific IIA/FPr component [K11183; EC 2.7.1.202]
* fruA (plu1993): PTS system, fructose-specific IIBC component [K02770; EC 2.7.1.202]
* fruK (plu2858): 1-phosphofructokinase (fructose 1-phosphate kinase) [K00882; EC 2.7.1.56]
* ptsP (plu0621): Phosphoenolpyruvate-protein phosphotransferase PtsP (Phosphotransferase system, enzyme I) (Enzyme I-Ntr) [K08484; EC 2.7.3.9]
* ptsO (plu4045): Phosphocarrier protein NPr (nitrogen related HPr) [K08485]
* ptsN (plu4043): Nitrogen regulatory IIA protein (enzyme IIA-NTR) (phosphotransferase enzyme II, A component) [K02806; EC 2.7.1.-]
